Phagosome - Methanosarcina barkeri MS
KEGG pathway mby04145
Organism: Methanosarcina barkeri MS (Prokaryotes > Archaea > Methanobacteriota > Methanosarcina)
Derived from the reference map by orthology, which does not show that the pathway is active here.
Class: Cellular Processes > Transport and catabolism

[Genes]
  MSBRM_3179: Preprotein translocase subunit SecE [K07342]
  MSBRM_1308: Alkaline phosphatase [K01077; EC 3.1.3.1]
